One subsystem of AGORA2 Ruminococcus bromii ATCC 27255, a genome-scale metabolic model of Ruminococcus bromii ATCC 27255, version 2.01: 7 reactions and 4 genes.

1. acyl-carrier protein synthase, EC 2.7.8.7
   apoprotein + CoA → acyl carrier protein + H+ + adenosine 3,5-bismonophosphate(4-)  (cytosol)

2. 2 dehydropantoate 2 reductase, EC 1.1.1.169
   2-Dehydropantoate + H+ + NADPH ⇌ NADP+ + (R)-Pantoate  (cytosol)
   Genes: RBATCC27255_RS03680

3. Pantothenate Kinase, EC 2.7.1.33
   ATP + (R)-Pantothenate → D-4-Phosphopantothenate + ADP + H+  (cytosol)
   Genes: RBATCC27255_RS04355

4. Phosphopantothenate-Cysteine Ligase, EC 6.3.2.-, 6.3.2.5
   D-4-Phosphopantothenate + ATP + L-cysteine → N-((R)-4-Phosphopantothenoyl)-L-cysteine + AMP + H+ + Diphosphate  (cytosol)

5. Phosphopantothenoylcysteine Decarboxylase, EC 4.1.1.36
   N-((R)-4-Phosphopantothenoyl)-L-cysteine + H+ → CO2 + Pantetheine 4-phosphate  (cytosol)

6. Phosphopantetheine Adenylyltransferase (Ec 2.7.7.3)
   ATP + H+ + Pantetheine 4-phosphate → Dephospho-CoA + Diphosphate  (cytosol)
   Genes: RBATCC27255_RS04445

7. Dephospho Coenzyme A Kinase, EC 2.7.1.24
   ATP + Dephospho-CoA → ADP + CoA + H+  (cytosol)
   Genes: RBATCC27255_RS09805

Subsystem: CoA synthesis